Coenzyme A biosynthesis in Taibaiella lutea

Class: Cofactor biosynthesis. Proteins placed by automatic annotation (unreviewed entries).

Sub-pathway: CoA from (R)-pantothenate
Step 1 of 5: pantothenate kinase (EC 2.7.1.33). Genes: coaX (F0919_09005, A0A5M6CJX7)
  (R)-pantothenate + ATP = (R)-4'-phosphopantothenate + ADP + H(+) [RHEA:16373]
Step 3 of 5: phosphopantothenoylcysteine decarboxylase (EC 4.1.1.36); phosphopantothenate--cysteine ligase (CTP) (EC 6.3.2.5). Genes: coaBC (F0919_15910, A0A5M6CB86)
  N-[(R)-4-phosphopantothenoyl]-L-cysteine + H(+) = (R)-4'-phosphopantetheine + CO2 [RHEA:16793]
  (R)-4'-phosphopantothenate + L-cysteine + CTP = N-[(R)-4-phosphopantothenoyl]-L-cysteine + CMP + diphosphate + H(+) [RHEA:19397]
Step 4 of 5: pantetheine-phosphate adenylyltransferase (EC 2.7.7.3). Genes: coaD (F0919_03175, A0A5M6CN91)
  (R)-4'-phosphopantetheine + ATP + H(+) = 3'-dephospho-CoA + diphosphate [RHEA:19801]
Step 5 of 5: dephospho-CoA kinase (EC 2.7.1.24). Genes: coaE (F0919_09940, A0A5M6CLQ1)
  3'-dephospho-CoA + ATP = ADP + CoA + H(+) [RHEA:18245]
